# Amino sugar and nucleotide sugar metabolism - Bacteroides zhangwenhongii
KEGG pathway bza00520
Organism: Bacteroides zhangwenhongii (Prokaryotes > Bacteria > Bacteroidota > Bacteroides)
The steps and any description are KEGG's general ones. This genome's genes are matched to them by orthology.
Only part of this genome's gene assignments is listed here.
Class: Metabolism > Glycan biosynthesis and metabolism

[UDP-Glc biosynthesis, Glc => UDP-Glc (module M00549, partly present)]
1. alpha-D-Glucose => alpha-D-Glucose 6-phosphate. ATP + alpha-D-Glucose <=> ADP + alpha-D-Glucose 6-phosphate (R01786, EC 2.7.1.2). Catalysed by glucokinase: ACNOHN_21150.
2. alpha-D-Glucose 6-phosphate <=> D-Glucose 1-phosphate. D-Glucose 1-phosphate <=> alpha-D-Glucose 6-phosphate (R00959, EC 5.4.2.2). Catalysed by phosphoglucomutase: ACNOHN_11195.
3. D-Glucose 1-phosphate <=> UDP-glucose. Reaction R00289.

[Further reactions]
- D-Fructose 6-phosphate => D-Glucosamine 6-phosphate. L-Glutamine + D-Fructose 6-phosphate <=> L-Glutamate + D-Glucosamine 6-phosphate (R00768, EC 2.6.1.16). Catalysed by glutamine---fructose-6-phosphate transaminase (isomerizing): glmS (ACNOHN_15215).
- UDP-N-acetyl-alpha-D-glucosamine => UDP-N-acetyl-3-(1-carboxyvinyl)-D-glucosamine. Phosphoenolpyruvate + UDP-N-acetyl-alpha-D-glucosamine <=> UDP-N-acetyl-3-(1-carboxyvinyl)-D-glucosamine + Orthophosphate (R00660, EC 2.5.1.7). Catalysed by UDP-N-acetylglucosamine 1-carboxyvinyltransferase: murA (ACNOHN_23515).
- D-Mannose 6-phosphate <=> D-Mannose 1-phosphate (R01818, EC 5.4.2.8). Catalysed by phosphomannomutase: glmM (ACNOHN_08545).
- alpha-D-Galactose => alpha-D-Galactose 1-phosphate. ATP + alpha-D-Galactose <=> ADP + alpha-D-Galactose 1-phosphate (R01092, EC 2.7.1.6). Catalysed by galactokinase: galK (ACNOHN_19655).
- UDP-glucose <=> UDP-alpha-D-galactose (R00291, EC 5.1.3.2). Catalysed by UDP-glucose 4-epimerase: galE (ACNOHN_15690).
- UDP-N-acetyl-alpha-D-glucosamine <=> UDP-N-acetyl-D-mannosamine (R00420, EC 5.1.3.14). Catalysed by UDP-N-acetylglucosamine 2-epimerase (non-hydrolysing): wecB (ACNOHN_18870).
- N-Acetyl-D-glucosamine 6-phosphate => D-Glucosamine 6-phosphate. N-Acetyl-D-glucosamine 6-phosphate + H2O <=> D-Glucosamine 6-phosphate + Acetate (R02059, EC 3.5.1.25). Catalysed by N-acetylglucosamine-6-phosphate deacetylase: nagA (ACNOHN_02465), nagA (ACNOHN_16300), nagA (ACNOHN_16305).
- N-Acetylmuramic acid 6-phosphate <=> N-Acetyl-D-glucosamine 6-phosphate. (R)-Lactate + N-Acetyl-D-glucosamine 6-phosphate <=> N-Acetylmuramic acid 6-phosphate + H2O (R08555, EC 4.2.1.126). Catalysed by N-acetylmuramic acid 6-phosphate etherase: murQ (ACNOHN_02325).

[Modules complete in this genome]
- GDP-Man biosynthesis, Fru-6P => GDP-Man (M01000)
